Aminoacyl-tRNA synthetases in Thiopseudomonas alkaliphila B4199

Genome GCF_001267175.1 (Gammaproteobacteria); 22 of 26 orthologous groups present.

- AlaS, Alanyl-tRNA synthetase (COG0013; EC 6.1.1.7): AKN87_RS04310 (WP_053102589.1, 875 aa)
- ArgS, Arginyl-tRNA synthetase (COG0018; EC 6.1.1.19): AKN87_RS04960 (WP_053100011.1, 580 aa)
- AspS, Aspartyl-tRNA synthetase (COG0173; EC 6.1.1.12): AKN87_RS06405 (WP_053102847.1, 591 aa)
- CysS, Cysteinyl-tRNA synthetase (COG0215; EC 6.1.1.16): AKN87_RS03580 (WP_053102491.1, 461 aa), AKN87_RS09330 (WP_053103257.1, 471 aa)
- GatA, Asp-tRNAAsn/Glu-tRNAGln amidotransferase A subunit or related amidase (COG0154; EC 6.3.5.7): AKN87_RS11480 (WP_053101314.1, 483 aa)
- GatB, Asp-tRNAAsn/Glu-tRNAGln amidotransferase B subunit (COG0064): AKN87_RS11475 (WP_053101312.1, 481 aa)
- GatC, Asp-tRNAAsn/Glu-tRNAGln amidotransferase C subunit (COG0721): AKN87_RS11485 (WP_053103530.1, 95 aa)
- GlyS, Glycyl-tRNA synthetase beta subunit (COG0751; EC 6.1.1.14): AKN87_RS09570 (WP_053103289.1, 684 aa)
- GlyQ, Glycyl-tRNA synthetase alpha subunit (COG0752; EC 6.1.1.14): AKN87_RS09565 (WP_053101967.1, 315 aa)
- HisS, Histidyl-tRNA synthetase (COG0124; EC 6.1.1.21): AKN87_RS11755 (WP_053101395.1, 429 aa)
- IleS, Isoleucyl-tRNA synthetase (COG0060; EC 6.1.1.5): AKN87_RS10820 (WP_053103426.1, 943 aa)
- LeuS, Leucyl-tRNA synthetase (COG0495; EC 6.1.1.4): AKN87_RS00230 (WP_053102125.1, 872 aa)
- LysU, Lysyl-tRNA synthetase (class II) (COG1190; EC 6.1.1.6): AKN87_RS06275 (WP_053102831.1, 501 aa)
- MetG, Methionyl-tRNA synthetase (COG0143; EC 6.1.1.10): AKN87_RS11035 (WP_053103455.1, 682 aa)
- PheS, Phenylalanyl-tRNA synthetase alpha subunit (COG0016; EC 6.1.1.20): AKN87_RS01505 (WP_053102256.1, 338 aa)
- PheT, Phenylalanyl-tRNA synthetase beta subunit (COG0072; EC 6.1.1.20): AKN87_RS01510 (WP_053102257.1, 793 aa)
- ProS, Prolyl-tRNA synthetase (COG0442; EC 6.1.1.15): AKN87_RS05495 (WP_053102735.1, 569 aa)
- SerS, Seryl-tRNA synthetase (COG0172; EC 6.1.1.11): AKN87_RS01470 (WP_053102252.1, 428 aa)
- TrpS, Tryptophanyl-tRNA synthetase (COG0180; EC 6.1.1.2): AKN87_RS01955 (WP_053102292.1, 448 aa)
- TyrS, Tyrosyl-tRNA synthetase (COG0162; EC 6.1.1.1): AKN87_RS09865 (WP_053103331.1, 398 aa)
- ThrS, Threonyl-tRNA synthetase (COG0441; EC 6.1.1.3): AKN87_RS01485 (WP_053102254.1, 640 aa)
- ValS, Valyl-tRNA synthetase (COG0525; EC 6.1.1.9): AKN87_RS06425 (WP_053102851.1, 949 aa)
Not found in this genome: AsnS (COG0017), GRS1 (COG0423), LysS (COG1384), SepRS (COG2024)
